Cell cycle organisation > mitosis and meiosis > meiotic recombination > meiotic crossover > class I interference-sensitive crossover pathway > double Holliday junction resolving protein (MLH3)
Ananas comosus, MapMan bin assignment (PLAZA 5.0)

Identifier: 13.3.5.5.1.6
Parent bin: Cell cycle organisation > mitosis and meiosis > meiotic recombination > meiotic crossover > class I interference-sensitive crossover pathway

Genes assigned to this bin (1):
- Aco018369
